Organism: Ricinus communis
Source: CastorbeanCyc enzyme list, placed on PMN pathways by enzyme name (computationally predicted pathway/genome database)

Steps:
1. glycerone phosphate + D-glyceraldehyde 3-phosphate <=> β-D-fructofuranose 1,6-bisphosphate (EC 4.1.2.13)
   enzyme: fructose-bisphosphate aldolase, encoded by 28623.T000004, 29988.T000004, 29092.T000019, 30131.T000279, 29660.T000032, 30154.T000033
   follows step 9
2. β-D-fructofuranose 1,6-bisphosphate + H2O => β-D-fructofuranose 6-phosphate + phosphate (EC 3.1.3.11; location: periplasm (sensu Gram-negative Bacteria), cytosol)
   enzyme: fructose-1,6-bisphosphatase, encoded by 27798.T000029, 55969.T000001, 30128.T000184, 29506.T000010, 29576.T000007, 29838.T000104, 27446.T000021
3. β-D-fructofuranose 6-phosphate + D-glyceraldehyde 3-phosphate <=> D-erythrose 4-phosphate + D-xylulose 5-phosphate (EC 2.2.1.1)
   enzyme: transketolase, encoded by 52425.T000001, 28507.T000005, 30174.T000254, 31825.T000001
4. D-xylulose 5-phosphate <=> D-ribulose 5-phosphate (EC 5.1.3.1)
   enzyme: ribulose-phosphate 3-epimerase, encoded by 27960.T000002, 30138.T000223, 30190.T000189
   follows step 12
5. D-ribulose 5-phosphate + ATP => H+ + D-ribulose-1,5-bisphosphate + ADP (EC 2.7.1.19)
   enzyme: phosphoribulokinase, encoded by 30068.T000159
   follows step 13
6. D-ribulose-1,5-bisphosphate + CO2 + H2O => 2 3-phospho-D-glycerate + 2 H+ (EC 4.1.1.39)
   enzyme: ribulose bisphosphate carboxylase, encoded by 29923.T000008, 29974.T000003, 30061.T000007, 30063.T000053, 30167.T000038, 30184.T000016, 30185.T000013, 29763.T000004, 29763.T000005, 27524.T000006
7. 3-phospho-D-glycerate + ATP <=> 3-phospho-D-glyceroyl phosphate + ADP (EC 2.7.2.3)
   enzyme: phosphoglycerate kinase, encoded by 29950.T000001, 30078.T000097, 30169.T000073, 30169.T000074
8. 3-phospho-D-glyceroyl phosphate + NADPH + H+ => D-glyceraldehyde 3-phosphate + phosphate + NADP+ (EC 1.2.1.13)
   enzyme: glyceraldehyde-3-phosphate dehydrogenase, encoded by 47543.T000001, 30131.T000082, 30147.T000054, 30147.T000058, 30169.T000047, 30170.T000208, 30190.T000222, 37452.T000001
9. D-glyceraldehyde 3-phosphate <=> glycerone phosphate (EC 5.3.1.1)
   enzyme: triose-phosphate isomerase, encoded by 29711.T000005, 32915.T000001, 27383.T000001
10. D-sedoheptulose 1,7-bisphosphate <=> glycerone phosphate + D-erythrose 4-phosphate (EC 4.1.2.13)
   no enzyme is linked to this step in the database
11. H2O + D-sedoheptulose 1,7-bisphosphate => D-sedoheptulose 7-phosphate + phosphate (EC 3.1.3.37)
   enzyme: sedoheptulose bisphosphatase, encoded by 29610.T000022
12. D-sedoheptulose 7-phosphate + D-glyceraldehyde 3-phosphate <=> D-ribose 5-phosphate + D-xylulose 5-phosphate (EC 2.2.1.1)
   enzyme: transketolase, encoded by 52425.T000001, 28507.T000005, 30174.T000254, 31825.T000001
13. D-ribose 5-phosphate <=> D-ribulose 5-phosphate (EC 5.3.1.6)
   enzyme: ribose-5-phosphate isomerase, encoded by 29932.T000001, 30128.T000068, 30128.T000087, 29776.T000012

Genes (51): 28623.T000004, 29988.T000004, 29092.T000019, 30131.T000279, 29660.T000032, 30154.T000033, 27798.T000029, 55969.T000001, 30128.T000184, 29506.T000010, 29576.T000007, 29838.T000104, 27446.T000021, 52425.T000001, 28507.T000005, 30174.T000254, 31825.T000001, 27960.T000002, 30138.T000223, 30190.T000189, 30068.T000159, 29923.T000008, 29974.T000003, 30061.T000007, 30063.T000053, 30167.T000038, 30184.T000016, 30185.T000013, 29763.T000004, 29763.T000005, 27524.T000006, 29950.T000001, 30078.T000097, 30169.T000073, 30169.T000074, 47543.T000001, 30131.T000082, 30147.T000054, 30147.T000058, 30169.T000047, 30170.T000208, 30190.T000222, 37452.T000001, 29711.T000005, 32915.T000001, 27383.T000001, 29610.T000022, 29932.T000001, 30128.T000068, 30128.T000087, 29776.T000012

Pathway name: Calvin-Benson-Bassham cycle

Identifier: CALVIN-PWY
Synonyms: photosynthetic dark reactions; photosynthetic CO2 fixation; reductive pentose phosphate pathway; Calvin cycle; photosynthesis - dark reaction; carbon fixation; Calvin-Benson cycle
Pathway class: Autotrophic CO2 Fixation; Sugar Biosynthesis
Part of: oxygenic photosynthesis
Evidence in the reference record: computational

Summary (from the reference record of this pathway):
General Information: Rubisco (ribulose bisphosphate carboxylase/oxygenase) is a bifunctional enzyme that catalyzes both the carboxylation and oxygenation of D-ribulose-1,5-bisphosphate (RuBP). The carboxylation process is generally known as CO2 fixation (this pathway) whereas the oxygenation process is known as photorespiration (photorespiration). This pathway is the only pathway in plants that can catalyze the net fixation of CO2. Indeed, globally through the action of the metabolic process, three molecules CO2 are combined along with one Pi into a three-carbon sugar phosphate (D-glyceraldehyde 3-phosphate and glycerone phosphate, which interconvert and are also known as triose-P). This cycle occurs in the stroma of the chloroplasts. It is composed of 13 reactions catalyzed by 11 enzymes. The pathway has three distinct phases: (i) one of the major steps of the pathway is the carboxylation of RuBP by Rubisco into two molecules of 3-phospho-D-glycerate; (ii) the reduction of 3-phospho-D-glycerate into triose-P; and (iii) the regeneration of the primary acceptor RuBP. As a result, it takes three turns of the cycle to generate one net molecule of triose-P. This triose-P can have several fates: it can be used (i) to generate more RuBP (five turns of the cycle will generate an additional RuBP molecule if triose-P is reinvested); (ii) to produce starch in the chloroplast (see starch biosynthesis); (iii) to produce sucrose (see PWYQT-4428); or (iv) to be converted into 3-phospho-D-glycerate, thereby generating ATP and reductant [NAD(P)H] (Note: the latter two conversions occur in the cytosol and require triose-P to be exported from the chloroplast via the phosphate translocator in exchange from Pi from the cytosol). The Calvin cycle has many regulatory points of control, some of which are reviewed in. Three factors will be noted here that determine the rate of cycling of the pathway: (i) the rate of utilization of triose-P for the synthesis of carbohydrates and other compounds, (ii) light by way of the electron transport at the level of the redox regulation by the thioredoxin system, the modulation of enzymatic activity by NADPH and ATP, and changes in stromal pH and Mg2+; and (iii) the regulation of Rubisco by CO2 (of which the regulation by CPDQT-10 is an element; see CA1P biosynthesis).
